Gluconeogenesis in Bacillus pumilus SAFR-032

Class: Carbohydrate biosynthesis. Proteins placed by automatic annotation (unreviewed entries).

Member: L-serine ammonia-lyase (EC 4.3.1.17). Genes: BPUM_1484 (A8FD50)
  L-serine = pyruvate + NH4(+) [RHEA:19169]
